phosphatidylcholine biosynthesis IV

Organism: Vitis vinifera
Source: GrapeCyc enzyme list, placed on PMN pathways by enzyme name (computationally predicted pathway/genome database)

Reaction steps:
1. S-adenosyl-L-methionine + O-phosphoethanolamine => H+ + S-adenosyl-L-homocysteine + N-methylethanolamine phosphate (EC 2.1.1.103; 2.1.1.103-RXN)
   enzyme: phosphoethanolamine N-methyltransferase, encoded by Vitvi14g01668, Vitvi17g00213, Vitvi08g01679, Vitvi08g04092, Vitvi13g00348, Vitvi05g00759, Vitvi01g00441, Vitvi01g00443, Vitvi07g00621, Vitvi18g00213
2. S-adenosyl-L-methionine + N-methylethanolamine phosphate => H+ + N-dimethylethanolamine phosphate + S-adenosyl-L-homocysteine (EC 2.1.1.103; RXN-5642)
   no enzyme is linked to this step in the database
3. H+ + N-dimethylethanolamine phosphate + CTP => CDP-N-dimethylethanolamine + diphosphate (EC 2.7.7; RXN4FS-3)
   no enzyme is linked to this step in the database
4. CDP-N-dimethylethanolamine + a 1,2-diacyl-sn-glycerol => a phosphatidyl-N-dimethylethanolamine + CMP + H+ (EC 2.7.8; RXN4FS-4)
   no enzyme is linked to this step in the database
5. S-adenosyl-L-methionine + a phosphatidyl-N-dimethylethanolamine => a phosphatidylcholine + S-adenosyl-L-homocysteine + H+ (EC 2.1.1.71; RXN4FS-2)
   no enzyme is linked to this step in the database

Genes (10): Vitvi14g01668, Vitvi17g00213, Vitvi08g01679, Vitvi08g04092, Vitvi13g00348, Vitvi05g00759, Vitvi01g00441, Vitvi01g00443, Vitvi07g00621, Vitvi18g00213

Identifier: PWY4FS-4
Pathway class: Phosphatidylcholine Biosynthesis
Evidence in the reference record: experimental
References: PMID 7998981, 16666464, 16666397

Summary (from the reference record of this pathway):
Phosphatidylcholine is one of the major constituents of membrane phospholipids (see superpathway of phospholipid biosynthesis II (plants)). The phosphatidylcholine biosynthetic pathways vary among different organisms. There are at least four alternative routes have been reported in plants. Two additional routes were reported in animals[PMID 438165] and bacteria[PMID 10858449]. 1) The Kennedy pathway (phosphatidylcholine biosynthesis I) depends on choline kinase and on the availability of choline. 2) The second pathway (phosphatidylcholine biosynthesis II) depends on three consecutive N-methylation steps that are carried out on phospho-bases, phosphoethanolamine, phospho-N-methylethanolamine, and phospho-N-dimethylethanolamine. 3) The third pathway (phosphatidylcholine biosynthesis IV) depends on an initial N-methylation with phospho-base phosphoethanolamine, and followed by two downstream N-methylations on phosphatidyl-bases, phosphatidyl-N-methylethanolamine and phosphatidyl-N-dimethylethanolamine. In plants, phosphatidyl-N-methylethanolamine is believed to be derived from CDP-methylethanolamine, whereas in animals, it is a direct methylation product from phosphatidylethanolamine[PMID 438165]. 4) The forth pathway (depicted here) depends on two N-methylations with phospho-base phosphoethanolamine and phospho-N-methylethanolamine, followed by a downstream N-methylation on phosphatidyl-base phosphatidyl-N-dimethylethanolamine. Radio tracer experiments with crude cell extracts suggested such a pathway in carrot[PMID 16666464] and in olive[PMID 7998981].
